One subsystem of EMBL GEMs Oribacterium parvum ACB1, a genome-scale metabolic model of Oribacterium parvum ACB1: 26 reactions and 14 genes.
The model file names no subsystems; reactions are grouped by the subsystem or pathway that their identifiers have in BiGG, VMH, KEGG or MetaCyc, so a group may be only a fragment of its pathway.

- Calcium [cytosol] + Sodium [periplasm] <=> Sodium [cytosol] + Calcium [periplasm]. Calcium / sodium antiporter (1:1), no gene assigned.
- H+ [cytosol] + 2 Chloride [periplasm] => 2 Chloride [cytosol] + H+ [periplasm]. Chloride transport out via proton antiport (2:1) (periplasm), no gene assigned.
- Cu2+ [periplasm] => Cu2+ [cytosol]. Copper transport in via permease (no H+), encoded by HMPREF9625_RS07335.
- Hydrogen cyanide + Thiosulfate => H+ + Sulfite + Thiocyanate in the periplasm. Cyanide sulfurtransferase (periplasmic) (EC 2.8.1.1), encoded by HMPREF9625_RS09425 or HMPREF9625_RS09455.
- ATP [cytosol] + H2O [cytosol] + Fe3+ [periplasm] => ADP [cytosol] + Fe3+ [cytosol] + H+ [cytosol] + Phosphate [cytosol]. Iron (III) transport via ABC system (periplasm to cytoplasm) (EC 3.6.3.30), encoded by HMPREF9625_RS08095 and HMPREF9625_RS03245 and HMPREF9625_RS03250.
- ATP [cytosol] + H2O [cytosol] + Magnesium [periplasm] => ADP [cytosol] + H+ [cytosol] + Magnesium [cytosol] + Phosphate [cytosol]. Magnesium (Mg+2) ABC transporter (ubtake, periplasm) (EC 3.6.3.2), encoded by mgtA.
- Ammonium [periplasm] <=> Ammonium [cytosol]. Ammonia reversible transport (periplasm), spontaneous (no gene).
- H+ [periplasm] + Sulfate [periplasm] => H+ [cytosol] + Sulfate [cytosol]. Sulfate transport in via proton symport (periplasm to cytoplasm), no gene assigned.
- Cadmium [cytosol] + H+ [periplasm] => H+ [cytosol] + Cadmium [periplasm]. Cadmium (Cd+2) transport out via proton antiport (periplasm), encoded by HMPREF9625_RS03010.
- Cadmium [periplasm] => Cadmium [cytosol]. Cadmium (+2) transport in via permease (no H+), encoded by HMPREF9625_RS07335.
- Co2+ [cytosol] + H+ [periplasm] => H+ [cytosol] + Co2+ [periplasm]. Cobalt (Co+2) transport out via proton antiport (periplasm), encoded by HMPREF9625_RS03010.
- Co2+ [periplasm] => Co2+ [cytosol]. Cobalt transport in via permease (no H+), encoded by HMPREF9625_RS07335.
- ATP [cytosol] + H2O [cytosol] + Fe2+ [periplasm] => ADP [cytosol] + Fe2+ [cytosol] + H+ [cytosol] + Phosphate [cytosol]. Iron (II) transport via ABC system (periplasm), encoded by obgE.
- Fe2+ [cytosol] + H+ [periplasm] => H+ [cytosol] + Fe2+ [periplasm]. Iron (Fe+2) transport out via proton antiport (periplasm), encoded by HMPREF9625_RS03010.
- Fe2+ [periplasm] => Fe2+ [cytosol]. Iron (+2) transport in via permease (no H+), encoded by HMPREF9625_RS07335.
- Mn2+ [cytosol] + H+ [periplasm] => H+ [cytosol] + Mn2+ [periplasm]. Manganese (Mn+2) transport out via proton antiport (periplasm), encoded by HMPREF9625_RS03010.
- Mn2+ [periplasm] => Mn2+ [cytosol]. Manganese transport in via permease (no H+), encoded by HMPREF9625_RS07335.
- ATP [cytosol] + H2O [cytosol] + Mn2+ [periplasm] => ADP [cytosol] + H+ [cytosol] + Mn2+ [cytosol] + Phosphate [cytosol]. Manganese Mn2 transport via ABC system periplasm (EC 3.6.3.35), encoded by HMPREF9625_RS09890 and HMPREF9625_RS09895 and HMPREF9625_RS09900.
- Nickel [cytosol] + H+ [periplasm] => H+ [cytosol] + Nickel [periplasm]. Nickle (Ni+2) transport out via proton antiport (periplasm), encoded by HMPREF9625_RS03010.
- ATP [cytosol] + H2O [cytosol] + Nickel [periplasm] => ADP [cytosol] + H+ [cytosol] + Nickel [cytosol] + Phosphate [cytosol]. Nickel transport via ABC system (uptake, periplasm) (EC 3.6.3.24), encoded by mgtA.
- H+ [periplasm] + Nitrite [periplasm] <=> H+ [cytosol] + Nitrite [cytosol]. Nitrite transport in via proton symport, reversible (periplasm), encoded by HMPREF9625_RS09115.
- Nitrite [cytosol] + Nitrate [periplasm] => Nitrate [cytosol] + Nitrite [periplasm]. Nitrate transport in via nitrite antiport (periplasm), no gene assigned.
- ATP [cytosol] + H2O [cytosol] + Zinc [cytosol] => ADP [cytosol] + H+ [cytosol] + Phosphate [cytosol] + Zinc [periplasm]. Zinc (Zn+2) ABC transporter, efflux (periplasm) (EC 3.6.3.5), encoded by HMPREF9625_RS00240.
- Zinc [periplasm] => Zinc [cytosol]. Zinc transport in via permease (no H+), encoded by HMPREF9625_RS07335.
- Zinc [cytosol] + H+ [periplasm] => H+ [cytosol] + Zinc [periplasm]. Zinc (Zn+2) transport out via proton antiport (periplasm), encoded by HMPREF9625_RS03010.
- ATP [cytosol] + H2O [cytosol] + Zinc [periplasm] => ADP [cytosol] + H+ [cytosol] + Phosphate [cytosol] + Zinc [cytosol]. Zinc (Zn+2) transport via ABC system (periplasm) (EC 3.6.3.5), encoded by HMPREF9625_RS09890 and HMPREF9625_RS09895 and HMPREF9625_RS09900.

Subsystem: Inorganic Ion Transport and Metabolism